Purine and Pyrimidine Biosynthesis in Streptomyces mobaraensis NBRC 13819 DSM 40847
Subsystem of EMBL GEMs Streptomyces mobaraensis NBRC 13819 DSM 40847, a genome-scale metabolic model of Streptomyces mobaraensis NBRC 13819 DSM 40847. It holds 20 reactions and 27 genes.
The model file names no subsystems; reactions are grouped by the subsystem or pathway that their identifiers have in BiGG, VMH, KEGG or MetaCyc, so a group may be only a fragment of its pathway.

reaction | equation | compartment | EC | gene rule | PMID
ADSS: Adenylosuccinate synthase | L-Aspartate + GTP + IMP => N6-(1,2-Dicarboxyethyl)-AMP + GDP + 2 H+ + Phosphate | cytosol | 6.3.4.4 | WP_004945813.1 | -
ADSL1r: Adenylsuccinate lyase | N6-(1,2-Dicarboxyethyl)-AMP <=> AMP + Fumarate | cytosol | 4.3.2.2 | WP_040890244.1 | -
ADSL2r: Adenylosuccinate lyase | (S)-2-[5-Amino-1-(5-phospho-D-ribosyl)imidazole-4-carboxamido]succinate <=> 5-Amino-1-(5-Phospho-D-ribosyl)imidazole-4-carboxamide + Fumarate | cytosol | 4.3.2.2 | WP_040890244.1 | -
AICART: Phosphoribosylaminoimidazolecarboxamide formyltransferase | 10-Formyltetrahydrofolate + 5-Amino-1-(5-Phospho-D-ribosyl)imidazole-4-carboxamide <=> 5-Formamido-1-(5-phospho-D-ribosyl)imidazole-4-carboxamide + 5,6,7,8-Tetrahydrofolate | cytosol | 2.1.2.3 | WP_004945645.1 | -
IMPC: IMP cyclohydrolase | H2O + IMP <=> 5-Formamido-1-(5-phospho-D-ribosyl)imidazole-4-carboxamide | cytosol | 3.5.4.10 | WP_004945645.1 | -
GARFT: Phosphoribosylglycinamide formyltransferase | 10-Formyltetrahydrofolate + N1-(5-Phospho-D-ribosyl)glycinamide <=> N2-Formyl-N1-(5-phospho-D-ribosyl)glycinamide + H+ + 5,6,7,8-Tetrahydrofolate | cytosol | 2.1.2.2 | WP_004945642.1 | -
PRFGS: Phosphoribosylformylglycinamidine synthase | ATP + N2-Formyl-N1-(5-phospho-D-ribosyl)glycinamide + L-Glutamine + H2O => ADP + 2-(Formamido)-N1-(5-phospho-D-ribosyl)acetamidine + L-Glutamate + H+ + Phosphate | cytosol | 6.3.5.3 | WP_004947820.1 and WP_004947823.1 | -
PRAIS: Phosphoribosylaminoimidazole synthase | ATP + 2-(Formamido)-N1-(5-phospho-D-ribosyl)acetamidine => ADP + 5-amino-1-(5-phospho-D-ribosyl)imidazole + 2 H+ + Phosphate | cytosol | 6.3.3.1 | WP_004947838.1 | -
ASPCT: Aspartate carbamoyltransferase | L-Aspartate + Carbamoyl phosphate => N-Carbamoyl-L-aspartate + H+ + Phosphate | cytosol | 2.1.3.2 | WP_004948685.1 | -
DHORTS: Dihydroorotase | (S)-Dihydroorotate + H2O <=> N-Carbamoyl-L-aspartate + H+ | cytosol | 3.5.2.3 | WP_004947958.1 or WP_004948682.1 | -
CTPS2: CTP synthase (glutamine) | ATP + L-Glutamine + H2O + UTP => ADP + CTP + L-Glutamate + 2 H+ + Phosphate | cytosol | 6.3.4.2 | WP_004948505.1 or WP_004954057.1 | -
DHORD2: Dihydoorotic acid dehydrogenase (quinone8) | (S)-Dihydroorotate + Ubiquinone-8 => Orotate + Ubiquinol-8 | cytosol | - | WP_004948673.1 | -
ORPT: Orotate phosphoribosyltransferase | Orotidine 5'-phosphate + Diphosphate <=> Orotate + 5-Phospho-alpha-D-ribose 1-diphosphate | cytosol | 2.4.2.10 | WP_004945786.1 | -
GLUPRT: Glutamine phosphoribosyldiphosphate amidotransferase | L-Glutamine + H2O + 5-Phospho-alpha-D-ribose 1-diphosphate => L-Glutamate + Diphosphate + 5-Phospho-beta-D-ribosylamine | cytosol | 2.4.2.14 | WP_004947835.1 or WP_004955318.1 | -
PRAGSr: Phosphoribosylglycinamide synthase | ATP + Glycine + 5-Phospho-beta-D-ribosylamine <=> ADP + N1-(5-Phospho-D-ribosyl)glycinamide + H+ + Phosphate | cytosol | 6.3.4.13 | WP_004945838.1 | -
DHORD5: Dihydroorotic acid (menaquinone-8) | (S)-Dihydroorotate + Menaquinone 8 => Menaquinol 8 + Orotate | cytosol | - | WP_004948673.1 | -
IMPD: IMP dehydrogenase | H2O + IMP + NAD+ => H+ + NADH + Xanthosine 5'-phosphate | cytosol | 1.1.1.205 | WP_004937712.1 or WP_004940486.1 or WP_004952242.1 or WP_004955655.1 or WP_040890408.1 or (WP_004948626.1 and WP_004955655.1 and WP_040892761.1) | -
GMPS2: GMP synthase | ATP + L-Glutamine + H2O + Xanthosine 5'-phosphate => AMP + L-Glutamate + GMP + 2 H+ + Diphosphate | cytosol | 6.3.5.2 | WP_004946175.1 | -
OMPDC: Orotidine-5'-phosphate decarboxylase | H+ + Orotidine 5'-phosphate => CO2 + UMP | cytosol | 4.1.1.23 | WP_040890925.1 | -
PRASCSi: Phosphoribosylaminoimidazolesuccinocarboxamide synthase | 5-amino-1-(5-phospho-D-ribosyl)imidazole-4-carboxylate + L-Aspartate + ATP => (S)-2-[5-Amino-1-(5-phospho-D-ribosyl)imidazole-4-carboxamido]succinate + ADP + H+ + Phosphate | cytosol | 6.3.2.6 | WP_004947805.1 | -

Genes: WP_040890244.1, WP_004945813.1, WP_004945645.1, WP_004948685.1, WP_004948505.1, WP_004954057.1, WP_004948673.1, WP_004947958.1, WP_004948682.1, WP_004945642.1, WP_004947835.1, WP_004955318.1, WP_004946175.1, WP_004937712.1, WP_004940486.1, WP_004952242.1, WP_004955655.1, WP_040890408.1, WP_004948626.1, WP_040892761.1, WP_040890925.1, WP_004945786.1, WP_004945838.1, WP_004947838.1, WP_004947805.1, WP_004947820.1, WP_004947823.1